L-histidine biosynthesis in Rubinisphaera italica

Class: Amino-acid biosynthesis. Proteins placed by automatic annotation (unreviewed entries).

Sub-pathway: L-histidine from 5-phospho-alpha-D-ribose 1-diphosphate
Step 1 of 9: ATP phosphoribosyltransferase (EC 2.4.2.17). Genes: hisG (Pan54_33070, A0A5C5XIE8)
  1-(5-phospho-beta-D-ribosyl)-ATP + diphosphate = 5-phospho-alpha-D-ribose 1-diphosphate + ATP [RHEA:18473]
Step 3 of 9: phosphoribosyl-AMP cyclohydrolase (EC 3.5.4.19); phosphoribosyl-ATP diphosphatase (EC 3.6.1.31). Genes: hisI (Pan54_37970, A0A5C5XIN4)
  1-(5-phospho-beta-D-ribosyl)-5'-AMP + H2O = 1-(5-phospho-beta-D-ribosyl)-5-[(5-phospho-beta-D-ribosylamino)methylideneamino]imidazole-4-carboxamide [RHEA:20049]
  1-(5-phospho-beta-D-ribosyl)-ATP + H2O = 1-(5-phospho-beta-D-ribosyl)-5'-AMP + diphosphate + H(+) [RHEA:22828]
Step 4 of 9: 1-(5-phosphoribosyl)-5-[(5-phosphoribosylamino)methylideneamino]imidazole-4-carboxamide isomerase (EC 5.3.1.16). Genes: hisA_1 (Pan54_09520, A0A5C5XBT1)
  1-(5-phospho-beta-D-ribosyl)-5-[(5-phospho-beta-D-ribosylamino)methylideneamino]imidazole-4-carboxamide = 5-[(5-phospho-1-deoxy-D-ribulos-1-ylimino)methylamino]-1-(5-phospho-beta-D-ribosyl)imidazole-4-carboxamide [RHEA:15469]
Step 5 of 9: imidazole glycerol-phosphate synthase (EC 4.3.2.10). Genes: hisF (Pan54_00190, A0A5C5X9D0)
  5-[(5-phospho-1-deoxy-D-ribulos-1-ylimino)methylamino]-1-(5-phospho-beta-D-ribosyl)imidazole-4-carboxamide + L-glutamine = D-erythro-1-(imidazol-4-yl)glycerol 3-phosphate + 5-amino-1-(5-phospho-beta-D-ribosyl)imidazole-4-carboxamide + L-glutamate + H(+) [RHEA:24793]
Step 5 of 9: imidazole glycerol-phosphate synthase (EC 4.3.2.10); glutaminase (EC 3.5.1.2). Genes: hisH1 (Pan54_09510, A0A5C5XAP8)
  5-[(5-phospho-1-deoxy-D-ribulos-1-ylimino)methylamino]-1-(5-phospho-beta-D-ribosyl)imidazole-4-carboxamide + L-glutamine = D-erythro-1-(imidazol-4-yl)glycerol 3-phosphate + 5-amino-1-(5-phospho-beta-D-ribosyl)imidazole-4-carboxamide + L-glutamate + H(+) [RHEA:24793]
  L-glutamine + H2O = L-glutamate + NH4(+) [RHEA:15889]
Step 6 of 9: imidazoleglycerol-phosphate dehydratase (EC 4.2.1.19). Genes: hisB (Pan54_11280, A0A5C5XCC7)
  D-erythro-1-(imidazol-4-yl)glycerol 3-phosphate = 3-(imidazol-4-yl)-2-oxopropyl phosphate + H2O [RHEA:11040]
Step 7 of 9: histidinol-phosphate transaminase (EC 2.6.1.9). Genes: hisC (Pan54_30710, A0A5C5XH77)
  L-histidinol phosphate + 2-oxoglutarate = 3-(imidazol-4-yl)-2-oxopropyl phosphate + L-glutamate [RHEA:23744]
Step 9 of 9: histidinol dehydrogenase (EC 1.1.1.23). Genes: hisD (Pan54_21850, A0A5C5XFM3)
  L-histidinol + 2 NAD(+) + H2O = L-histidine + 2 NADH + 3 H(+) [RHEA:20641]
